Organism: Shewanella algae. Proteins placed by automatic annotation (unreviewed entries).

Sub-pathway: 7,8-dihydroneopterin triphosphate from GTP
Step 1 of 1: GTP cyclohydrolase I (EC 3.5.4.16). Genes: folE (NCTC10738_01258, A0A1S2TVJ5)
  GTP + H2O = 7,8-dihydroneopterin 3'-triphosphate + formate + H(+) [RHEA:17473]

Pathway: 7,8-dihydroneopterin triphosphate biosynthesis (cofactor biosynthesis) in Shewanella algae.
